Organism: Pitta sordida. Proteins placed by automatic annotation (unreviewed entries).

Sub-pathway: L-homocysteine from S-adenosyl-L-homocysteine
Step 1 of 1: adenosylhomocysteinase (EC 3.13.2.1). Genes: Ahcyl2 (PITSOR_R12605, A0A851EVA9), Ahcya (PITSOR_R14081, A0A851FDQ4), Ahcyl1 (PITSOR_R11477, A0A851FKK7)
  S-adenosyl-L-homocysteine + H2O = L-homocysteine + adenosine [RHEA:21708]

Pathway: L-homocysteine biosynthesis (amino-acid biosynthesis) in Pitta sordida.
